DNA strand Elongation

Organism: Arabidopsis lyrata
Source: Plant Reactome R-ALY-9675823; GO: DNA strand elongation involved in DNA replication (GO:0006271)

Inferred computationally, by protein orthology, from the curated rice pathway; names of forms and residue numbers follow that pathway's proteins.

Parent pathway: Synthesis of DNA
Sub-pathways:
- Lagging strand synthesis
- Leading strand synthesis

Participating genes (sub-pathways included) (20): Al_scaffold_0008_1028, Al_scaffold_0008_1174, LOC9302657, LOC9306107, LOC9308053, LOC9315286, LOC9317888, LOC9323199, LOC9323750, LOC9324037, LOC9325268, LOC9325836, LOC9326515, LOC9328459, fgenesh1_pg.C_scaffold_6002311, fgenesh1_pg.C_scaffold_74000002, fgenesh1_pm.C_scaffold_2000779, fgenesh1_pm.C_scaffold_6002255, fgenesh1_pm.C_scaffold_8002205, fgenesh2_kg.5__1624__AT3G52630.2